A KEGG organism pathway
Organism: Streptomyces ficellus (Prokaryotes > Bacteria > Actinomycetota > Streptomyces)
Projected from a reference pathway through KEGG orthologs, so not all of it need apply to this organism.

Reaction sequence 1:
1. Chorismate => 3-[(1-Carboxyvinyl)oxy]benzoate. Chorismate <=> 3-[(1-Carboxyvinyl)oxy]benzoate + H2O (R10666, EC 4.2.1.151). Catalysed by chorismate dehydratase: EIZ62_13540.
2. 3-[(1-Carboxyvinyl)oxy]benzoate => 6-Amino-6-deoxyfutalosine. S-Adenosyl-L-methionine + 3-[(1-Carboxyvinyl)oxy]benzoate + H2O <=> 6-Amino-6-deoxyfutalosine + L-Methionine + HCO3- (R10667, EC 2.5.1.120). Catalysed by aminodeoxyfutalosine synthase: mqnE (EIZ62_13650).
3. 6-Amino-6-deoxyfutalosine => Futalosine. 6-Amino-6-deoxyfutalosine + H2O <=> Futalosine + Ammonia (R10695, EC 3.5.4.40). Catalysed by aminodeoxyfutalosine deaminase: EIZ62_08180.
4. Futalosine => Dehypoxanthine futalosine. Futalosine + H2O <=> Dehypoxanthine futalosine + Hypoxanthine (R08587, EC 3.2.2.26). Catalysed by futalosine hydrolase: EIZ62_18225.
5. Dehypoxanthine futalosine => Cyclic dehypoxanthine futalosine. Dehypoxanthine futalosine + S-Adenosyl-L-methionine <=> Cyclic dehypoxanthine futalosine + 5'-Deoxyadenosine + L-Methionine (R08588, EC 1.21.98.1). Catalysed by cyclic dehypoxanthinyl futalosine synthase: mqnC (EIZ62_13515).
6. Cyclic dehypoxanthine futalosine => 1,4-Dihydroxy-6-naphthoate. Cyclic dehypoxanthine futalosine <=> 1,4-Dihydroxy-6-naphthoate + Glycerone (R08589, EC 4.1.99.29). Catalysed by 5,8-dihydroxy-2-naphthoate synthase: EIZ62_18220.

Further reactions:
* 4-Hydroxybenzoate + all-trans-Polyprenyl diphosphate => 4-Hydroxy-3-polyprenylbenzoate. all-trans-Polyprenyl diphosphate + 4-Hydroxybenzoate <=> 4-Hydroxy-3-polyprenylbenzoate + Diphosphate (R05000, EC 2.5.1.39). Catalysed by 4-hydroxybenzoate polyprenyltransferase: EIZ62_13670.
* 2-Methoxy-6-all-trans-polyprenyl-1,4-benzoquinol => 5-Methoxy-2-methyl-3-(all-trans-polyprenyl)benzene-1,4-diol. S-Adenosyl-L-methionine + 2-Methoxy-6-all-trans-polyprenyl-1,4-benzoquinol <=> S-Adenosyl-L-homocysteine + 5-Methoxy-2-methyl-3-(all-trans-polyprenyl)benzene-1,4-diol (R09737, EC 2.1.1.201). Catalysed by demethylmenaquinone methyltransferase / 2-methoxy-6-polyprenyl-1,4-benzoquinol methylase: EIZ62_13505.
* Demethylmenaquinol => Menaquinol. Demethylmenaquinol + S-Adenosyl-L-methionine <=> Menaquinol + S-Adenosyl-L-homocysteine (R09736, EC 2.1.1.163). Catalysed by demethylmenaquinone methyltransferase / 2-methoxy-6-polyprenyl-1,4-benzoquinol methylase: EIZ62_13505.
* 4-Hydroxy-3-polyprenylbenzoate => 2-Polyprenylphenol. 2-Polyprenylphenol + CO2 <=> 4-Hydroxy-3-polyprenylbenzoate (R04985, EC 4.1.1.98). Catalysed by 4-hydroxy-3-polyprenylbenzoate decarboxylase: EIZ62_13675; flavin prenyltransferase: EIZ62_13660.
* Phylloquinone => Phylloquinol. Phylloquinone + NADH + H+ <=> Phylloquinol + NAD+ (R03816, EC 1.6.5.2). Catalysed by NAD(P)H dehydrogenase (quinone): EIZ62_25800; NAD(P)H dehydrogenase (quinone): EIZ62_14360, EIZ62_15575.
* Menaquinone => Menaquinol. Menaquinone + H+ + NADH <=> Menaquinol + NAD+ (R02964, EC 1.6.5.2). Catalysed by NAD(P)H dehydrogenase (quinone): EIZ62_25800; NAD(P)H dehydrogenase (quinone): EIZ62_14360, EIZ62_15575.
* 3-(4-Hydroxyphenyl)pyruvate => Homogentisate. 3-(4-Hydroxyphenyl)pyruvate + Oxygen <=> Homogentisate + CO2 (R02521, EC 1.13.11.27). Catalysed by 4-hydroxyphenylpyruvate dioxygenase: hppD (EIZ62_20755).
* 2-Polyprenyl-6-methoxy-1,4-benzoquinone + S-Adenosyl-L-methionine <=> 2-Polyprenyl-3-methyl-6-methoxy-1,4-benzoquinone + S-Adenosyl-L-homocysteine (R08774). Catalysed by demethylmenaquinone methyltransferase / 2-methoxy-6-polyprenyl-1,4-benzoquinol methylase: EIZ62_13505.

Name of this pathway: Ubiquinone and other terpenoid-quinone biosynthesis - Streptomyces ficellus
KEGG pathway sfic00130
Class: Metabolism > Metabolism of cofactors and vitamins

Ubiquinone (UQ), also called coenzyme Q, and plastoquinone (PQ) are electron carriers in oxidative phosphorylation and photosynthesis, respectively. The quinoid nucleus of ubiquinone is derived from the shikimate pathway; 4-hydroxybenzoate is directly formed from chorismate in bacteria, while it can be formed from either chorismate or tyrosine in yeast. The following biosynthesis of terpenoid moiety involves reactions of prenylation, decarboxylation, and three hydroxylations alternating with three methylations. The order of these reactions are somewhat different between bacteria and yeast. Phylloquinone (vitamin K1), menaquinone (vitamin K2), and tocopherol (vitamin E) are fat-soluble vitamins. Phylloquinone is a compound present in all photosynthetic plants serving as a cofactor for photosystem I-mediated electron transport. Menaquinone is an obligatory component of the electron-transfer pathway in bacteria.

Modules complete in this genome:
* Menaquinone biosynthesis, futalosine pathway (M00930)
